L-methionine biosynthesis via de novo pathway in Bacillus yapensis

Class: Amino-acid biosynthesis. Proteins placed by automatic annotation (unreviewed entries).

Sub-pathway: L-homoserine from L-aspartate
Step 1 of 3: aspartate kinase (EC 2.7.2.4). Genes: EKG37_19465 (A0A3S0KC94), EKG37_19935 (A0A431VV96), dapG (EKG37_03090, A0A431WJX3)
  L-aspartate + ATP = 4-phospho-L-aspartate + ADP [RHEA:23776]
Step 2 of 3: aspartate-semialdehyde dehydrogenase (EC 1.2.1.11). Genes: asd (EKG37_03085, A0A3S0IHM9)
  L-aspartate 4-semialdehyde + phosphate + NADP(+) = 4-phospho-L-aspartate + NADPH + H(+) [RHEA:24284]
Step 3 of 3: homoserine dehydrogenase (EC 1.1.1.3). Genes: EKG37_00465 (A0A3S0KRD4)
  L-homoserine + NADP(+) = L-aspartate 4-semialdehyde + NADPH + H(+) [RHEA:15761]

Sub-pathway: L-methionine from L-homocysteine (MetH route)
Step 1 of 1: methionine synthase (EC 2.1.1.13). Genes: metH (EKG37_16060, A0A431VZK7)
  (6S)-5-methyl-5,6,7,8-tetrahydrofolate + L-homocysteine = (6S)-5,6,7,8-tetrahydrofolate + L-methionine [RHEA:11172]

Sub-pathway: O-acetyl-L-homoserine from L-homoserine
Step 1 of 1: homoserine O-acetyltransferase (EC 2.3.1.31). Genes: metA (EKG37_12605, A0A3S0IDD3)
  L-homoserine + acetyl-CoA = O-acetyl-L-homoserine + CoA [RHEA:13701]
